S-adenosyl-L-methionine biosynthesis in Senegalimassilia faecalis

Class: Amino-acid biosynthesis. Proteins placed by automatic annotation (unreviewed entries).

Sub-pathway: S-adenosyl-L-methionine from L-methionine
Step 1 of 1: methionine adenosyltransferase (EC 2.5.1.6). Genes: metK (ET524_01375, A0A4Q2JWN1)
  L-methionine + ATP + H2O = S-adenosyl-L-methionine + phosphate + diphosphate [RHEA:21080]
